MapMan bin: Chromatin organisation > nucleosome remodeling > INO80 chromatin remodeling complex > ATPase component Ino80
Species: Selaginella moellendorffii
Database: MapMan bin assignment (PLAZA 5.0)
Identifier: 12.4.3.1
Parent bin: Chromatin organisation > nucleosome remodeling > INO80 chromatin remodeling complex

Genes assigned to this bin (1):
- SMO164G0038
